MapMan bin: Solute transport > carrier-mediated transport > APC superfamily > NCS-1 family > nucleobase cation transporter (PLUTO)
Species: Dioscorea dumetorum
Database: MapMan bin assignment (PLAZA 5.0)
Identifier: 24.2.3.2.1
Parent bin: Solute transport > carrier-mediated transport > APC superfamily > NCS-1 family

Genes assigned to this bin (7):
- DDU876G0018
- DDU049G0308
- DDU051G0002
- DDU049G0160
- DDU914G0050
- DDU051G0008
- DDU148G0015
